One subsystem of AGORA2 Kandleria vitulina DSM 20405, a genome-scale metabolic model of Kandleria vitulina DSM 20405, version 2.01: 8 reactions and 7 genes.
Reactions are grouped by the subsystem they have in other AGORA2 strains.

reaction | equation | compartment | EC | gene rule | PMID
anthranilate synthase | chorismate + L-glutamine => anthranilate + L-glutamate + proton + Pyruvate | cytoplasm | 4.1.3.27 | g.241318.CDS.1702 and g.241318.CDS.1511 | -
anthranilate phosphoribosyltransferase | anthranilate + 5-Phospho-alpha-D-ribose 1-diphosphate => Diphosphate + N-(5-Phospho-D-ribosyl)anthranilate | cytoplasm | 2.4.2.18 | g.241318.CDS.1337 | -
phosphoribosylanthranilate isomerase | N-(5-Phospho-D-ribosyl)anthranilate <=> 1-(2-Carboxyphenylamino)-1-deoxy-D-ribulose 5-phosphate | cytoplasm | 5.3.1.24 | g.241318.CDS.1763 | -
indole-3-glycerol-phosphate synthase | 1-(2-Carboxyphenylamino)-1-deoxy-D-ribulose 5-phosphate + proton => C-(3-Indolyl)-glycerol 3-phosphate + Carbon dioxide + Water | cytoplasm | 4.1.1.48 | g.241318.CDS.1304 | -
tryptophan synthase (indoleglycerol phosphate) | C-(3-Indolyl)-glycerol 3-phosphate + L-serine => Glyceraldehyde 3-phosphate + Water + L-tryptophan | cytoplasm | 4.2.1.20 | g.241318.CDS.1666 and g.241318.CDS.979 | -
tryptophan synthase (indoleglycerol phosphate) | C-(3-Indolyl)-glycerol 3-phosphate => Glyceraldehyde 3-phosphate + Indole | cytoplasm | 4.1.2.8, 4.2.1.20 | g.241318.CDS.1666 and g.241318.CDS.979 | -
tryptophan synthase (indole) | Indole + L-serine => Water + L-tryptophan | cytoplasm | 4.2.1.122, 4.2.1.20 | g.241318.CDS.1666 and g.241318.CDS.979 | -
anthranilate synthase 2 | chorismate + Ammonium => anthranilate + Water + proton + Pyruvate | cytoplasm | 4.1.3.27 | g.241318.CDS.1511 and g.241318.CDS.1702 | -

Subsystem: Tryptophan metabolism